phosphatidylcholine acyl editing

Organism: Camellia sinensis
Source: TeaCyc enzyme list, placed on PMN pathways by enzyme name (computationally predicted pathway/genome database)

Reaction steps:
1. a phosphatidylcholine + H2O => a 1-lysophosphatidylcholine + a fatty acid + H+ (EC 3.1.1.32; PHOSPHOLIPASE-A1-RXN)
   enzyme: phospholipase A1, encoded by CSS0041595, CSS0042129, CSS0022536, CSS0044013, CSS0023016, CSS0044313, CSS0000709, CSS0024611, CSS0002943, CSS0025350, CSS0025527, CSS0004273, CSS0004624, CSS0004854, CSS0005214, CSS0005370, CSS0006144, CSS0006174, CSS0006501, CSS0007094, CSS0027418, CSS0009746, CSS0009967, CSS0029056, CSS0010828, CSS0030732, CSS0012146, CSS0012151, CSS0032109, CSS0044622, CSS0044675, CSS0013073, CSS0045386, CSS0013326, CSS0045576, CSS0033465, CSS0013782, CSS0046468, CSS0034944, CSS0014276, CSS0035390, CSS0014665, CSS0048329, CSS0015245, CSS0049582, CSS0050175, CSS0037256, CSS0017798, CSS0017447, CSS0019319
2. a phosphatidylcholine + H2O => a 2-lysophosphatidylcholine + a fatty acid + H+ (EC 3.1.1.4; PHOSPHOLIPASE-A2-RXN)
   enzyme: phosphatidylcholine sn-2 acylhydrolase, encoded by CSS0040929, CSS0020754, CSS0041956, CSS0043337, CSS0044013, CSS0022862, CSS0044313, CSS0023541, CSS0000251, CSS0001595, CSS0025391, CSS0025527, CSS0005653, CSS0005875, CSS0006024, CSS0006144, CSS0008179, CSS0008405, CSS0028197, CSS0009746, CSS0009967, CSS0010828, CSS0010848, CSS0012624, CSS0032226, CSS0015427, CSS0037036
3. a phosphatidylcholine + coenzyme A <=> an acyl-CoA + a 2-lysophosphatidylcholine (EC 2.3.1.23; 2.3.1.23-RXN)
   enzyme: 1-acylglycerophosphocholine O-acyltransferase, encoded by CSS0021031, CSS0001457, CSS0017129, CSS0017621, CSS0039885
   follows step 1
4. a long-chain fatty acid + coenzyme A + ATP => a long-chain fatty acyl-CoA + diphosphate + AMP (EC 6.2.1.3; RXN-7904)
   enzyme: Very long-chain acyl-CoA synthetase, encoded by CSS0041799, CSS0020685, CSS0041968, CSS0021276, CSS0023459, CSS0005118, CSS0005243, CSS0007356, CSS0027888, CSS0010933, CSS0031390, CSS0012761, CSS0044727, CSS0044823, CSS0032672, CSS0046296, CSS0047947, CSS0016601, CSS0017735, CSS0039624, CSS0039629
   follows step 2, 1

Genes (96): CSS0041595, CSS0042129, CSS0022536, CSS0044013, CSS0023016, CSS0044313, CSS0000709, CSS0024611, CSS0002943, CSS0025350, CSS0025527, CSS0004273, CSS0004624, CSS0004854, CSS0005214, CSS0005370, CSS0006144, CSS0006174, CSS0006501, CSS0007094, CSS0027418, CSS0009746, CSS0009967, CSS0029056, CSS0010828, CSS0030732, CSS0012146, CSS0012151, CSS0032109, CSS0044622, CSS0044675, CSS0013073, CSS0045386, CSS0013326, CSS0045576, CSS0033465, CSS0013782, CSS0046468, CSS0034944, CSS0014276, CSS0035390, CSS0014665, CSS0048329, CSS0015245, CSS0049582, CSS0050175, CSS0037256, CSS0017798, CSS0017447, CSS0019319, CSS0040929, CSS0020754, CSS0041956, CSS0043337, CSS0022862, CSS0023541, CSS0000251, CSS0001595, CSS0025391, CSS0005653, CSS0005875, CSS0006024, CSS0008179, CSS0008405, CSS0028197, CSS0010848, CSS0012624, CSS0032226, CSS0015427, CSS0037036, CSS0021031, CSS0001457, CSS0017129, CSS0017621, CSS0039885, CSS0041799, CSS0020685, CSS0041968, CSS0021276, CSS0023459, CSS0005118, CSS0005243, CSS0007356, CSS0027888, CSS0010933, CSS0031390, CSS0012761, CSS0044727, CSS0044823, CSS0032672, CSS0046296, CSS0047947, CSS0016601, CSS0017735, CSS0039624, CSS0039629

Identifier: PWY-6803
Pathway class: Fatty Acid and Lipid Biosynthesis
Linked pathways: a long-chain fatty acyl-CoA -> diacylglycerol and triacylglycerol biosynthesis; an acyl-CoA -> diacylglycerol and triacylglycerol biosynthesis
Evidence in the reference record: computational

Summary (from the reference record of this pathway):
Triacyglycerols (TAG) from vegetable oils are a major source of essential fatty acids in human diet, namely polyunsaturated fatty acids (PUFA) linoleate (18:2) and linolenate (18:3). In oilseeds, TAG is synthesized via the Kennedy pathway, where the precursor diacylglycerol (DAG) is de novo synthesized from glycerol-3-phosphate. In addition to the Kennedy pathway, there are several other paths supplying DAG for TAG biosynthesis during seed development in plants [PMID 19329563]. They involve a reverse activity of CDP-choline:1,2-diacylglycerol cholinephosphotransferas, and/or a novel enzyme phosphatidylcholine:diacylglycerol cholinephosphotransferase. Since further desaturation of 18:1 to form 18:2 and 18:3 occurs mainly in phosphatidylcholine (PC), these alternative paths can provide PC-derived DAG species which are enriched in PUFA for TAG synthesis. Further more, an acyl editing (acyl exchange) mechanism also exists that can further enrich PUFA in oilseed TAG [PMID 19329563]. Acyl exchange between acyl-CoA and PC has been detected in a number of plant species including microsomal preparations of developing safflower cotyledons [PMID 6497849] and developing soybean embryos [PMID 19329563]. Further experiments are required to reveal whether a reverse activity of acyl-CoA:lysophosphatidylcholine acyltransferase (LPCAT, 2.3.1.23) or a phospholipase A (3.1.1.4, 3.1.1.32), or both are involved in acyl-CoA and lysophosphatidylcholine generation [PMID 19329563]. In either case, PC-derived acyl-CoAs, which are rich in PUFA, can feed into the Kennedy pathway for TAG synthesis. Lysophosphatidylcholines can be converted back to PC to replenish the PC pool by the forward reaction of 2.3.1.23. In addition, in the forward reaction de novo synthesized acyl-CoAs can be incorporated into PC.
